Pathway: Cobalamin transport and metabolism - Candidatus Tenderia electrophaga
KEGG pathway tee04980
Organism: Candidatus Tenderia electrophaga (Prokaryotes > Bacteria > other Gammaproteobacteria > Tenderia)
The steps and any description are KEGG's general ones. This genome's genes are matched to them by orthology.
Class: Organismal Systems > Digestive system

Interactions and regulation (reference wiring, genes placed by orthology):
- Key: -> activation, -| inhibition, => induced expression, =| repressed expression, --- binding, -+- dissociation, ..> indirect effect, -/- lost interaction, ... state change.
- Tel_00920 [MMAB] -> Cob(II)alamin (binding/association)

Genes:
- Tel_00920: cobalamin adenosyltransferase [K00798; EC 2.5.1.17]
- Tel_01665: methionine synthase [K00548; EC 2.1.1.13]
